Organism: Amborella trichopoda
Source: MapMan bin assignment (PLAZA 5.0)

Subgroup 1 (1):
ATR0665G147

MapMan bin: Protein homeostasis > ubiquitin-proteasome system > ubiquitin-fold protein conjugation > HUB conjugation
Identifier: 19.2.2.4
Parent bin: Protein homeostasis > ubiquitin-proteasome system > ubiquitin-fold protein conjugation
Child terms with annotated genes: Protein homeostasis > ubiquitin-proteasome system > ubiquitin-fold protein conjugation > HUB conjugation > ubiquitin-fold protein (HUB) (1)
